A KEGG organism pathway
Organism: Mycobacterium paraintracellulare (Prokaryotes > Bacteria > Actinomycetota > Mycobacterium)
Derived from the reference map by orthology, which does not show that the pathway is active here.

[Reactions]
- Daidzin => Daidzein. Daidzin + H2O <=> Daidzein + beta-D-Glucose (R13051, EC 3.2.1.21). Catalysed by beta-glucosidase: OCQ_50120.
- Genistin => Genistein. Genistin + H2O <=> Genistein + beta-D-Glucose (R13052, EC 3.2.1.21). Catalysed by beta-glucosidase: OCQ_50120.
- Isoquercitrin => Quercetin. Isoquercitrin + H2O <=> Quercetin + beta-D-Glucose (R13065, EC 3.2.1.21). Catalysed by beta-glucosidase: OCQ_50120.
- Naringenin 7-O-beta-D-glucoside => Naringenin. Naringenin 7-O-beta-D-glucoside + H2O <=> Naringenin + beta-D-Glucose (R13081, EC 3.2.1.21). Catalysed by beta-glucosidase: OCQ_50120.

Name of this pathway: Degradation of flavonoids - Mycobacterium paraintracellulare
KEGG pathway mir00946
Class: Metabolism > Biosynthesis of other secondary metabolites
